One subsystem of sjapgem S.japonica carotenoid curated, a genome-scale metabolic model of Saccharina japonica: 5 reactions and 6 genes.

reaction | equation | compartment | EC | gene rule | PMID
carbamoyl phosphate synthetase | 2 ATP + L-glutamine + hydrogencarbonate + H2O → L-glutamate + carbamoyl phosphate + 2 ADP + phosphate + 2 H+ | cytosol | - | (SJ15949) or (SJ17851) | -
aspartate transcarbamylase | L-aspartate + carbamoyl phosphate ⇌ H+ + N-carbamoyl-L-aspartate + phosphate | cytosol | - | (SJ15949) or (SJ18541) or (SJ17851) | -
dihydroorotase | (S)-dihydroorotate + H2O ⇌ H+ + N-carbamoyl-L-aspartate | cytosol | - | (SJ15949) or (SJ19150) or (SJ17851) | -
orotate phosphoribosyltransferase | orotidine 5'-phosphate + diphosphate ⇌ 5-phospho-α-D-ribose 1-diphosphate + orotate | cytosol | - | SJ02816 | -
orotidine-5'-phosphate decarboxylase | H+ + orotidine 5'-phosphate → CO2 + UMP | cytosol | - | (SJ02816) or (SJ02815) | -

Subsystem: UMP biosynthesis III